Organism: Pannonibacter phragmitetus 31801, genome GCF_001484065.1 (Alphaproteobacteria); 1 of 1 orthologous groups of one pathway present.

- Eda, 2-keto-3-deoxy-6-phosphogluconate aldolase (COG0800; EC 4.1.2.14): APZ00_RS14760 (WP_050474179.1, 212 aa), APZ00_RS20910 (WP_081626031.1, 203 aa)
  2-dehydro-3-deoxy-6-phospho-D-gluconate = D-glyceraldehyde 3-phosphate + pyruvate

Pathway or system: Entner-Doudoroff pathway.
